Polypeptide chain elongation in Pseudothauera rhizosphaerae

Class: Protein biosynthesis. Proteins placed by automatic annotation (unreviewed entries).

Other members. Genes: efp (E6O51_07855, A0A4S4ATZ8)
